Organism: Hydromonas duriensis. Proteins placed by automatic annotation (unreviewed entries).

Member: anhydro-N-acetylmuramic acid kinase (EC 2.7.1.170). Genes: anmK (DFR44_10497, A0A4R6YA51)
  1,6-anhydro-N-acetyl-beta-muramate + ATP + H2O = N-acetyl-D-muramate 6-phosphate + ADP + H(+) [RHEA:24952]
Member: UDP-N-acetylmuramate L-alanyl-gamma-D-glutamyl-meso-2,6-diaminoheptanedioate ligase (EC 6.3.2.45). Genes: mpl (DFR44_10482, A0A4R6YA06)
  UDP-N-acetyl-alpha-D-muramate + L-alanyl-gamma-D-glutamyl-meso-2,6-diaminopimelate + ATP = UDP-N-acetyl-alpha-D-muramoyl-L-alanyl-gamma-D-glutamyl-meso-2,6-diaminopimelate + ADP + phosphate + H(+) [RHEA:29563]
Other members. Genes: nagZ (DFR44_10871, A0A4R6Y8H7)

Pathway: peptidoglycan recycling (cell wall biogenesis) in Hydromonas duriensis.
